Organism: Thiobacillus denitrificans ATCC 25259. Proteins placed by automatic annotation (unreviewed entries).

Sub-pathway: glutathione from L-cysteine and L-glutamate
Step 2 of 2: glutathione synthase (EC 6.3.2.3). Genes: gshB (Tbd_2409, Q3SG88)
  gamma-L-glutamyl-L-cysteine + glycine + ATP = glutathione + ADP + phosphate + H(+) [RHEA:13557]

Pathway: glutathione biosynthesis (sulfur metabolism) in Thiobacillus denitrificans ATCC 25259.
